# Manes.01G230000 targets

Organism: Manihot esculenta
Source: PlantRegMap
Method: promoter scan with the factor's binding motif, no further support

Genes with the motif in their promoter (168):
Manes.01G032400, Manes.01G038100, Manes.01G064700, Manes.01G070500, Manes.01G080300, Manes.01G083700, Manes.01G113400, Manes.01G114400, Manes.01G120900, Manes.01G129900, Manes.01G130700, Manes.01G133600, Manes.01G152500, Manes.01G182100, Manes.01G192500, Manes.01G211200, Manes.01G215800, Manes.01G241500, Manes.01G246700, Manes.02G002100, Manes.02G011600, Manes.02G020500, Manes.02G032200, Manes.02G044500, Manes.02G054500,
Manes.02G070600, Manes.02G071400, Manes.02G075400, Manes.02G079000, Manes.02G083700, Manes.02G086200, Manes.02G158100, Manes.02G172100, Manes.02G192700, Manes.02G204800, Manes.03G013600, Manes.03G015900, Manes.03G028400, Manes.03G039700, Manes.03G131700, Manes.03G147000, Manes.04G025900, Manes.04G046700, Manes.04G059100, Manes.04G083600, Manes.04G113800, Manes.04G130900, Manes.04G147300, Manes.05G008400, Manes.05G010700,
Manes.05G028400, Manes.05G031400, Manes.05G043700, Manes.05G107300, Manes.05G120700, Manes.05G152100, Manes.05G152200, Manes.05G155300, Manes.05G178800, Manes.05G185700, Manes.05G194100, Manes.05G202400, Manes.06G023700, Manes.06G040600, Manes.06G049000, Manes.06G056500, Manes.06G088600, Manes.06G108800, Manes.06G128400, Manes.06G156100, Manes.06G162800, Manes.06G162900, Manes.07G012800, Manes.07G034300, Manes.07G060100,
Manes.07G102300, Manes.07G116900, Manes.07G120600, Manes.07G122300, Manes.07G138700, Manes.07G142600, Manes.08G011700, Manes.08G054000, Manes.08G060800, Manes.08G061300, Manes.08G072800, Manes.08G076400, Manes.08G084300, Manes.08G141800, Manes.08G163000, Manes.09G025400, Manes.09G042200, Manes.09G051600, Manes.09G151600, Manes.10G005900, Manes.10G053800, Manes.10G073700, Manes.10G101700, Manes.10G123300, Manes.10G124000,
Manes.10G127500, Manes.10G134200, Manes.10G134400, Manes.10G144000, Manes.11G000600, Manes.11G001500, Manes.11G018600, Manes.11G048900, Manes.11G083300, Manes.11G092200, Manes.11G165400, Manes.12G049300, Manes.12G120700, Manes.12G136000, Manes.12G143600, Manes.13G028900, Manes.13G061800, Manes.13G107500, Manes.13G110300, Manes.13G135000, Manes.13G146400, Manes.13G146900, Manes.13G152500, Manes.14G028200, Manes.14G042900,
Manes.14G043100, Manes.14G046600, Manes.14G093600, Manes.14G097400, Manes.14G103200, Manes.14G105700, Manes.14G123600, Manes.14G164900, Manes.14G170800, Manes.15G042600, Manes.15G044400, Manes.15G045700, Manes.15G067200, Manes.15G092500, Manes.15G093600, Manes.15G120800, Manes.15G139500, Manes.15G150600, Manes.15G151200, Manes.16G005100, Manes.16G020000, Manes.16G025000, Manes.16G032000, Manes.16G096700, Manes.16G102300,
Manes.16G120200, Manes.17G008600, Manes.17G032100, Manes.17G069200, Manes.17G118900, Manes.18G007300, Manes.18G010400, Manes.18G048600, Manes.18G125400, Manes.18G136500, Manes.18G137500, Manes.S016400, Manes.S048200, Manes.S091100, Manes.S097300, Manes.S098100, Manes.S105200, Manes.S110300
